TCA cycle in Nocardia terpenica IFM 0406
Subsystem of EMBL GEMs Nocardia terpenica IFM 0406, a genome-scale metabolic model of Nocardia terpenica IFM 0406. It holds 3 reactions and 7 genes.
The model file names no subsystems; reactions are grouped by the subsystem or pathway that their identifiers have in BiGG, VMH, KEGG or MetaCyc, so a group may be only a fragment of its pathway.

1. 2-oxoglutarate synthase (rev) (OOR3r), EC 1.2.7.3
   2-Oxoglutarate + CoA + H+ + Oxidized ferredoxin -> CO2 + Succinyl-CoA + Reduced ferredoxin  (cytosol)

2. Pyruvate carboxylase (PC), EC 6.4.1.1
   ATP + Bicarbonate + Pyruvate -> ADP + H+ + Oxaloacetate + Phosphate  (cytosol)
   Genes: WP_067578560.1 or CRH09_RS32415 [WP_067584130_1] or WP_082871312.1

3. Pyruvate dehydrogenase (dihydrolipoamide dehydrogenase) reversible (PDHcr), EC 1.8.1.4
   NAD+ + Dihydrolipoamide -> H+ + NADH + Lipoamide  (cytosol)
   Genes: WP_067592362.1 or WP_067594966.1 or (WP_067581799.1 and WP_067588404.1)

Genes: WP_067578560.1, CRH09_RS32415, WP_082871312.1, WP_067592362.1, WP_067594966.1, WP_067581799.1, WP_067588404.1